Lipid IV(A) biosynthesis in Flavobacterium crassostreae

Class: Glycolipid biosynthesis. Proteins placed by automatic annotation (unreviewed entries).

Sub-pathway: lipid IV(A) from (3R)-3-hydroxytetradecanoyl-[acyl-carrier-protein] and UDP-N-acetyl-alpha-D-glucosamine
Step 2 of 6: UDP-3-O-acyl-N-acetylglucosamine deacetylase (EC 3.5.1.108); 3-hydroxyacyl-[acyl-carrier-protein] dehydratase (EC 4.2.1.59). Genes: fabZ (LPBF_01750, A0A1B9EA38)
  a UDP-3-O-[(3R)-3-hydroxyacyl]-N-acetyl-alpha-D-glucosamine + H2O = a UDP-3-O-[(3R)-3-hydroxyacyl]-alpha-D-glucosamine + acetate [RHEA:67816]
  a (3R)-hydroxyacyl-[ACP] = a (2E)-enoyl-[ACP] + H2O [RHEA:13097]
Step 6 of 6: tetraacyldisaccharide 4'-kinase (EC 2.7.1.130). Genes: lpxK (LPBF_06050, A0A1B9E3I9)
  a lipid A disaccharide + ATP = a lipid IVA + ADP + H(+) [RHEA:67840]
